Gut microbiome atlas model msp_0664: Butanoate metabolism
Organism: unclassified Ruminococcaceae (metagenomic species pangenome msp_0664)
10 reactions.
The model file names no subsystems; reactions are grouped by the subsystem or pathway that their identifiers have in BiGG, VMH, KEGG or MetaCyc, so a group may be only a fragment of its pathway.

- NAD + CoA + Butanal → NADH + H+ + Butyryl-CoA in the cytosol. butyraldehyde:NAD+ oxidoreductase (CoA-acetylating) (EC 1.2.1.10, 1.2.1.57), no gene assigned.
- NADH + H+ + 4-Oxobutanoate → NAD + 4-Hydroxybutanoate in the cytosol. 4-Hydroxybutanoate:NAD+ oxidoreductase (EC 1.1.1.61), no gene assigned.
- Acetyl-CoA + 4-Hydroxybutanoate ⇌ Acetate + 4-Hydroxybutyryl-CoA in the cytosol. acetyl-CoA: 4-hydroxybutanoate CoA transferase (EC 2.8.3.-), no gene assigned.
- 4-Hydroxybutyryl-CoA ⇌ H2O + 3-Butenoyl-CoA in the cytosol. 4-hydroxybutyryl-CoA dehydratase (EC 4.2.1.120), no gene assigned.
- 3-Butenoyl-CoA ⇌ Crotonyl-CoA in the cytosol. Vinylacetyl-CoA delta3-delta2-isomerase (EC 5.3.3.3), no gene assigned.
- NAD + BDOH ⇌ NADH + H+ + ACTN in the cytosol. (R,R)-Butane-2,3-diol:NAD+ oxidoreductase (EC 1.1.1.4), no gene assigned.
- NADH + H+ + ACTN → NAD + (S,S)-2,3-Butanediol in the cytosol. (S,S)-Butane-2,3-diol:NAD+ oxidoreductase (EC 1.1.1.76), no gene assigned.
- NADH + H+ + Butanal → NAD + n-Butanol in the cytosol. rxn02527 (EC 1.1.1.-), no gene assigned.
- NADPH + H+ + Butanal ⇌ NADP + n-Butanol in the cytosol. rxn02528 (EC 1.1.1.-), no gene assigned.
- H2O + NAD + 3-Butyn-1-al → NADH + 2 H+ + 3-Butynoate in the cytosol. 3-Butyn-1-al:NAD+ oxidoreductase (EC 1.2.1.3), no gene assigned.